Protein lipoylation via exogenous pathway in Weissella coleopterorum

Class: Protein modification. Proteins placed by automatic annotation (unreviewed entries).

Sub-pathway: protein N(6)-(lipoyl)lysine from lipoate
Step 1 of 2: lipoate--protein ligase (EC 6.3.1.20). Genes: G7084_05510 (A0A6G8B0Q0)
  L-lysyl-[lipoyl-carrier protein] + (R)-lipoate + ATP = N(6)-[(R)-lipoyl]-L-lysyl-[lipoyl-carrier protein] + AMP + diphosphate + H(+) [RHEA:49288]
